# Geraniol degradation - Streptomyces cyaneogriseus
KEGG pathway scw00281
Organism: Streptomyces cyaneogriseus (Prokaryotes > Bacteria > Actinomycetota > Streptomyces)
Projected from a reference pathway through KEGG orthologs, so not all of it need apply to this organism.
Class: Metabolism > Metabolism of terpenoids and polyketides

[Reactions]
- 7-Methyl-3-oxo-6-octenoyl-CoA => 5-Methylhex-4-enoyl-CoA. 7-Methyl-3-oxo-6-octenoyl-CoA + CoA <=> 5-Methylhex-4-enoyl-CoA + Acetyl-CoA (R08091, EC 2.3.1.16). Catalysed by acetyl-CoA acyltransferase: TU94_28755, TU94_25625, TU94_31810.
- (2E)-5-Methylhexa-2,4-dienoyl-CoA => 3-Hydroxy-5-methylhex-4-enoyl-CoA. (2E)-5-Methylhexa-2,4-dienoyl-CoA + H2O <=> 3-Hydroxy-5-methylhex-4-enoyl-CoA (R08093, EC 4.2.1.17). Catalysed by enoyl-CoA hydratase: TU94_14545; 3-hydroxyacyl-CoA dehydrogenase / enoyl-CoA hydratase / 3-hydroxybutyryl-CoA epimerase: TU94_28890.
- 3-Hydroxy-5-methylhex-4-enoyl-CoA => 5-Methyl-3-oxo-4-hexenoyl-CoA. 3-Hydroxy-5-methylhex-4-enoyl-CoA + NAD+ <=> 5-Methyl-3-oxo-4-hexenoyl-CoA + NADH + H+ (R08094, EC 1.1.1.35). Catalysed by 3-hydroxyacyl-CoA dehydrogenase / enoyl-CoA hydratase / 3-hydroxybutyryl-CoA epimerase: TU94_28890.
- 5-Methyl-3-oxo-4-hexenoyl-CoA => 3-Methylcrotonyl-CoA. 5-Methyl-3-oxo-4-hexenoyl-CoA + CoA <=> 3-Methylcrotonyl-CoA + Acetyl-CoA (R08095, EC 2.3.1.16). Catalysed by acetyl-CoA acyltransferase: TU94_28755, TU94_25625, TU94_31810.
